EMBL GEMs Franconibacter pulveris DSM 19144, a genome-scale metabolic model of Franconibacter pulveris DSM 19144: subsystems with one or two reactions
The model file names no subsystems; reactions are grouped by the subsystem or pathway that their identifiers have in BiGG, VMH, KEGG or MetaCyc, so a group may be only a fragment of its pathway.

Benzoate degradation
- CoA + 3-Oxoadipyl-CoA → Acetyl-CoA + Succinyl-CoA in the cytosol. 3-oxoadipyl-CoA thiolase (EC 2.3.1.174), encoded by WP_024555514.1 or WP_024555869.1 or WP_024561439.1.

Urea cycle and metabolism of amino groups
- 4-Aminobutanal + H2O + NADP+ → 4-Aminobutanoate + 2 H+ + NADPH in the cytosol. 4-Aminobutyraldehyde:NAD+ oxidoreductase (EC 1.2.1.3), encoded by WP_024560068.1 or WP_024560332.1.

Fatty Acid Degradation
- H+ + Trans-Hex-2-enoyl-CoA + NADH → Hexanoyl-CoA (n-C6:0CoA) + NAD+ in the cytosol. Acyl-CoA dehydrogenase (hexanoyl-CoA) (EC 1.3.1.44), encoded by WP_024560165.1.
- ATP + CoA + Tetradecanoate (n-C14:0) → AMP + Diphosphate + Tetradecanoyl-CoA (n-C14:0CoA) in the cytosol. Fatty acid  CoA ligase  tetradecanoate, encoded by WP_024560757.1.

Vitamins and Cofactor Biosynthesis
- CoA + H2O → 2 H+ + Pantetheine 4'-phosphate + Adenosine 3',5'-bisphosphate in the cytosol. Acyl Carrier Protein Synthase (EC 3.6.1.-), encoded by WP_024555731.1.

Redox Metabolism
- Formaldehyde + H2O + NAD+ → Formate + 2 H+ + NADH in the cytosol. Aldehyde dehydrogenase  formaldehyde  NAD (EC 1.2.1.46), encoded by WP_024561345.1.

Sulfur metabolism
- Aminoacetaldehyde + H2O + NAD+ → Glycine + 2 H+ + NADH in the cytosol. Aminoacetaldehyde oxidation, encoded by WP_024560068.1 or WP_024560332.1.
- 5 H+ + 3 NADPH + Sulfite → 3 H2O + Hydrogen sulfide + 3 NADP+ in the cytosol. Sulfite reductase (NADPH2) (EC 1.8.1.2), encoded by WP_024557183.1 and WP_024560157.1.

ARG transport
- Ornithine [cytosol] + L-Arginine [extracellular space] ⇌ L-Arginine [cytosol] + Ornithine [extracellular space]. Arginine/ornithine antiporter, encoded by WP_024561741.1.

Alternate Carbon and Nitrogen source, Amines and Polyamines Metabolism
- Betaine aldehyde + H2O + NADP+ → Glycine betaine + 2 H+ + NADPH in the cytosol. Betaine-aldehyde dehydrogenase (EC 1.2.1.8), no gene assigned.
- H2O + Choline sulfate → Choline + H+ + Sulfate in the cytosol. CHOLINE-SULFATASE-RXN (EC 3.1.6.6), encoded by WP_024559951.1.

Butanoate metabolism
- NAD+ + R R 2 3 Butanediol ⇌ H+ + NADH + R Acetoin in the cytosol. R R  butanediol dehydrogenase (EC 1.1.1.4), encoded by WP_024560149.1.
- CO2 + H2O ⇌ H+ + Bicarbonate in the cytosol. HCO3 equilibration reaction (EC 4.2.1.1), encoded by WP_024558158.1 (can also be spontaneous).

Other Amino Acid Metabolism
- Choline + NAD+ → Betaine aldehyde + H+ + NADH in the cytosol. Choline dehydrogenase (EC 1.1.1.1), encoded by WP_024557915.1 or WP_024560941.1.

Transport, ABC system
- ATP [cytosol] + H2O [cytosol] + Choline sulfate [periplasm] → ADP [cytosol] + H+ [cytosol] + Phosphate [cytosol] + Choline sulfate [cytosol]. Choline sulfate ABC transporter, encoded by (WP_024557104.1 and WP_024561032.1 and WP_024561033.1) or (WP_024557106.1 and WP_024561032.1 and WP_024561033.1).
- ATP [cytosol] + H2O [cytosol] + Urea [periplasm] → ADP [cytosol] + H+ [cytosol] + Phosphate [cytosol] + Urea [cytosol]. Urea transport via ABC system (periplasm), encoded by WP_024558369.1 and WP_024558370.1 and WP_024561289.1 and WP_024561290.1 and WP_024561291.1.

Nucleotides
- CMP + CTP ⇌ 2 CDP in the cytosol. Adenylate kinase, encoded by WP_024557382.1.
- CTP + DCMP ⇌ CDP + DCDP in the cytosol. Adenylate kinase, encoded by WP_024557382.1.

Nucleotide Metabolism
- ATP + Ammonium + UTP → ADP + CTP + 2 H+ + Phosphate in the cytosol. CTP synthase  NH3 (EC 6.3.4.2), encoded by WP_024559592.1.
- H+ + H2O + 5-Methylcytosine ⇌ Ammonium + Thymine in the cytosol. 5-Methylcytosine aminohydrolase (EC 3.5.4.1), encoded by WP_071788518.1.

Glycine, serine and threonine metabolism
- Hydrogen sulfide + L-Serine → L-Cysteine + H2O in the cytosol. L-cysteine (EC 4.2.1.22), encoded by WP_024560592.1.

Pyrimidine metabolism
- DCMP + H+ + H2O ⇌ DUMP + Ammonium in the cytosol. DCMP deaminase (EC 3.5.4.12), encoded by WP_071788806.1.
- H2O + UTP → H+ + Phosphate + UDP in the cytosol. Nucleoside-triphosphatase (UTP) (EC 3.6.1.5), encoded by WP_024556781.1.

Secondary transporters
- 2-Dehydro-3-deoxy-D-gluconate [extracellular space] + H+ [extracellular space] ⇌ 2-Dehydro-3-deoxy-D-gluconate [cytosol] + H+ [cytosol]. 2-dehydro-3-deoxy-D-gluconate transport via proton symport, reversible, encoded by WP_024559819.1.
- H+ [extracellular space] + D-Sorbitol [extracellular space] → H+ [cytosol] + D-Sorbitol [cytosol]. D sorbitol transport in via proton symport, encoded by WP_024560667.1.

Fructose and mannose metabolism
- D-Fructose 1-phosphate ⇌ Dihydroxyacetone phosphate + D-Glyceraldehyde in the cytosol. D Fructose 1 phosphate D glyceraldehyde 3 phosphate lyase (EC 4.1.2.13), encoded by WP_024556510.1 or WP_024557278.1.
- NAD+ + D-Sorbitol → D-Fructose + H+ + NADH in the cytosol. D sorbitol dehydrogenase  D fructose producing (EC 1.1.1.15), encoded by WP_024560149.1.

Methane metabolism
- Formate + NAD+ → CO2 + NADH in the cytosol. Formate dehydrogenase (EC 1.2.1.2), encoded by WP_024556650.1 and WP_028019749.1.

Wood Ljungadhl Pathway
- CO2 + H+ + Ferredoxin (reduced form 4:2) → Formate + Ferredoxin (oxidized form 4:2) in the cytosol. Formate Dehydrogenase(Ferredoxin dependent), encoded by WP_024560094.1.

Phosphate and sulfur
- Methanesulfonate + O2 + Flavin mononucleotide reduced → Formaldehyde + FMN + H+ + H2O + Sulfite in the cytosol. FmnRD dependent monooxygenase  methanesulfonate, no gene assigned.
- 4 H+ + 3 NADPH + Sulfite → 3 H2O + Hydrogen sulfide + 3 NADP+ in the cytosol. Sulfite reductase  NADPH2 (EC 1.8.1.2), encoded by WP_024556863.1.

Energy Metabolism
- 2 Fe3+ [extracellular space] + Ubiquinol [cytosol] → 2 Fe2+ [extracellular space] + 2 H+ [extracellular space] + Ubiquinone [cytosol]. Quinon:iron(III) oxidoreductase, no gene assigned.

Iron uptake and metabolism
- 2 Flavodoxin semi oxidized + NADPH → 2 Flavodoxin reduced + H+ + NADP+ in the cytosol. Flavodoxin reductase (NADPH), encoded by (WP_024555523.1 and WP_024557907.1) or (WP_024557163.1 and WP_024557907.1).

Membrane bioenergetics
- FMN + H+ + NADPH → NADP+ + Flavin mononucleotide reduced in the cytosol. FMN reductase  NADPH dependent, encoded by WP_024559655.1.

Galactose metabolism
- H2O + Tryptophanyl-beta-D-glucuronide → D-Glucuronate + H+ + L-Tryptophan in the cytosol. Beta-glucuronidase (tryptophanyl), no gene assigned.
- L-Tryptophan + UDP-D-glucuronate ⇌ UDP + Tryptophanyl-beta-D-glucuronide in the cytosol. Glucuronosyltransferase (tryptophanyl), no gene assigned.

Glucan Metabolism
- 3 H2O + Beta-1,3/1,4-glucan (Barley, n=4, Glc beta1->3,4 Glc) → 4 D-Glucose in the cytosol. Glucan hydrolysis by beta-1,4- and beta-1,3 glucosidase, encoded by WP_024560443.1.
- 5 H2O + Beta-1,3/1,4-glucan (Barley, n=6, Glc beta1->3,4 Glc) → 6 D-Glucose in the cytosol. Glucan hydrolysis by beta-1,4- and beta-1,3 glucosidase, encoded by WP_024560443.1.

Glutathione metabolism
- 2 Reduced glutathione + Hydrogen peroxide → Oxidized glutathione + 2 H2O in the cytosol. Glutathione peridoxase (EC 1.11.1.9), encoded by WP_024558080.1 or WP_024560274.1.

Tyrosine metabolism
- 2-Hydroxyhepta-2-4-dienedioate ⇌ 2-Oxohept-3-ene-1,7-dioate in the cytosol. 2-hydroxyhepta-2,4-diene-1,7-dioate isomerase, encoded by WP_024555719.1.

Central Metabolism
- Myo-Inositol + NAD+ → H+ + NADH + 2-Inosose in the cytosol. Inositol 2-dehydrogenase (EC 1.1.1.18), encoded by WP_024560151.1.

Laminarine Metabolism
- H2O + Laminaribiose → 2 D-Glucose in the cytosol. Laminaribiase, encoded by WP_024560443.1.

Polyprenyl Metabolism
- 2-C-methyl-D-erythritol 2,4-cyclodiphosphate + H+ → 1-hydroxy-2-methyl-2-(E)-butenyl 4-diphosphate + H2O in the cytosol. 2C-methyl-D-erythritol 2,4 cyclodiphosphate dehydratase, encoded by WP_024558737.1.

Photosynthesis
- H+ + NADPH + 0.5 O2 → H2O + NADP+ in the cytosol. Mehler reaction (EC 1.6.3.2), encoded by WP_024555624.1.

Inositol phosphate metabolism
- D-Glucose 6-phosphate → 1D-myo-Inositol 1-phosphate in the cytosol. Myo Inositol 1 phosphate synthase (EC 5.5.1.4), no gene assigned.

1 2 Propanediol Catabolism
- CoA + NAD+ + Propanal ⇌ H+ + NADH + Propanoyl-CoA in the cytosol. Methylmalonate-semialdehyde dehydrogenase (propanol) (EC 1.2.1.87), no gene assigned.

Oxidoreduction of electron transfer metabolites
- 4.5 H+ [cytosol] + NADH [cytosol] + Ubiquinone-8 [cytosol] → NAD+ [cytosol] + Ubiquinol-8 [cytosol] + 3.5 H+ [extracellular space]. NADH dehydrogenase (ubiquinone-8 & 3.5 protons) (EC 1.6.5.3), encoded by WP_024552772.1 and WP_024556226.1 and WP_024556227.1 and WP_024556228.1 and WP_024556229.1 and WP_024556230.1 and WP_024556231.1 and WP_024556232.1 and WP_024556233.1 and WP_024556234.1 and WP_024560395.1 and WP_034882306.1 and WP_034882361.1.
- H+ + NADPH + Succinyl-CoA ⇌ CoA + NADP+ + Succinic semialdehyde in the cytosol. Succinyl-coA reductase (NADPH) (EC 1.2.1.76), encoded by WP_024560078.1.

Other
- H+ + Ammonia ⇌ Ammonium in the cytosol. Ammomnium proton dissociation, spontaneous (no gene).

Biomass and maintenance functions
- ATP + H2O → ADP + H+ + Phosphate in the cytosol. Nucleoside-triphosphatase (ATP) (EC 3.6.4.9), encoded by WP_024559287.1 or WP_024560288.1 or WP_024560643.1.
- ATP + H2O → ADP + H+ + Phosphate in the cytosol. ATP maintenance requirement (EC 3.6.1.15, 3.6.1.3, 3.6.1.5), spontaneous (no gene).

ORN transport
- ATP [cytosol] + H2O [cytosol] + Ornithine [extracellular space] → ADP [cytosol] + H+ [cytosol] + Ornithine [cytosol] + Phosphate [cytosol]. Ornithine transport via ABC system (EC 3.6.3.21), encoded by WP_024556199.1 and WP_024556202.1 and WP_024556203.1 and WP_024561366.1.

Amino Acid Metabolism
- N2-Acetyl-L-ornithine + L-Glutamate ⇌ N-Acetyl-L-glutamate + Ornithine in the cytosol. Ornithine transacetylase (EC 2.3.1.35), encoded by WP_024559728.1.
- L-Homoserine + O-Phospho-L-serine → O-Phospho-L-homoserine + L-Serine in the cytosol. Phosphoserine:homoserine phosphotransferase, encoded by WP_024561145.1.

Respiration
- ATP + Diphosphate → ADP + Inorganic triphosphate in the cytosol. Polyphosphate kinase, encoded by WP_024558720.1.
- ATP + Phosphate → ADP + Diphosphate in the cytosol. Polyphosphate kinase, encoded by WP_024558720.1.

Pyridoxine Metabolism
- 2 Hydrogen peroxide + Pyridoxamine → 2 H2O + Ammonium + 0.5 O2 + Pyridoxal in the cytosol. Pyridoxal oxidase (EC 1.4.3.5), no gene assigned.

Raffinose Metabolism
- H2O + Raffinose → D-Fructose + Melibiose in the cytosol. Raffinose hydrolyzing enzyme (EC 3.2.1.26), encoded by WP_024560753.1 or WP_024560979.1.

Alternate Carbon source
- H2O + Raffinose → D-Fructose + Melibiose in the periplasm. Raffinose hydrolase (EC 3.2.1.26), encoded by WP_024560753.1.

SUCC transport
- ATP [cytosol] + H2O [cytosol] + Succinate [extracellular space] → ADP [cytosol] + H+ [cytosol] + Phosphate [cytosol] + Succinate [cytosol]. Succinate transport via ABC system, encoded by WP_024557075.1.

FUM transport
- Succinate [cytosol] + Fumarate [extracellular space] ⇌ Fumarate [cytosol] + Succinate [extracellular space]. Succinate:fumarate antiporter, encoded by WP_024555459.1 or WP_024559009.1.

Cofactor and Prosthetic Group Metabolism
- Hydrogen peroxide + Reduced thioredoxin → 2 H2O + Oxidized thioredoxin in the cytosol. Hydrogen peroxide reductase (thioredoxin) (EC 1.11.1.16), encoded by WP_024558080.1 or (WP_002437994.1 and WP_024558712.1) or (WP_024556601.1 and WP_024558712.1).

Thiamine metabolism
- H2O + Thiamin → 4-Amino-5-hydroxymethyl-2-methylpyrimidine + 4-Methyl-5-(2-hydroxyethyl)-thiazole + H+ in the cytosol. Thiaminase (EC 3.5.99.2), no gene assigned.

Tryptophan metabolism
- 2-Oxoglutarate + L-Tryptophan ⇌ L-Glutamate + Indolepyruvate in the cytosol. Tryptophan transaminase (EC 2.6.1.27), encoded by WP_024559642.1 or WP_024559794.1 or WP_024559913.1 or WP_024560517.1 or WP_024560778.1 or WP_024561501.1.

Amino acids and related molecules
- L-Aspartate + 2-keto-4-methylthiobutyrate → L-Methionine + Oxaloacetate in the cytosol. 2 keto 4 methylthiobutyrate transamination, encoded by WP_024560278.1.

Nucleotides and nucleic acids
- 2 H2O + O2 + Urate → Allantoin + CO2 + Hydrogen peroxide in the cytosol. Uricase (EC 1.7.3.3), encoded by WP_024560212.1.

Xylan Metabolism
- 2 H2O + Xylotriose ⇌ 3 D-Xylose in the cytosol. Exo-xylosidase, encoded by WP_024560443.1.
- H2O + Xylobiose ⇌ 2 D-Xylose in the cytosol. Exo-xylosidase, encoded by WP_024560443.1.